Protoporphyrin-IX biosynthesis in Idiomarina fontislapidosi

Class: Porphyrin-containing compound metabolism. Proteins placed by automatic annotation (unreviewed entries).

Sub-pathway: 5-aminolevulinate from L-glutamyl-tRNA(Glu)
Step 1 of 2: glutamyl-tRNA reductase (EC 1.2.1.70). Genes: hemA (CWE25_01290, A0A432YB90)
  (S)-4-amino-5-oxopentanoate + tRNA(Glu) + NADP(+) = L-glutamyl-tRNA(Glu) + NADPH + H(+) [RHEA:12344]
Step 2 of 2: glutamate-1-semialdehyde 2,1-aminomutase (EC 5.4.3.8). Genes: hemL (CWE25_05580, A0A432Y878)
  (S)-4-amino-5-oxopentanoate = 5-aminolevulinate [RHEA:14265]

Sub-pathway: coproporphyrinogen-III from 5-aminolevulinate
Step 1 of 4: porphobilinogen synthase (EC 4.2.1.24). Genes: CWE25_05010 (A0A432Y7X8)
  2 5-aminolevulinate = porphobilinogen + 2 H2O + H(+) [RHEA:24064]
Step 2 of 4: hydroxymethylbilane synthase (EC 2.5.1.61). Genes: hemC (CWE25_10295, A0A432XSV1)
  4 porphobilinogen + H2O = hydroxymethylbilane + 4 NH4(+) [RHEA:13185]
Step 3 of 4: uroporphyrinogen-III synthase (EC 4.2.1.75). Genes: CWE25_10290 (A0A432XSI9)
  hydroxymethylbilane = uroporphyrinogen III + H2O [RHEA:18965]
Step 4 of 4: uroporphyrinogen decarboxylase (EC 4.1.1.37). Genes: hemE (CWE25_05255, A0A432Y7Y7)
  uroporphyrinogen III + 4 H(+) = coproporphyrinogen III + 4 CO2 [RHEA:19865]

Sub-pathway: protoporphyrinogen-IX from coproporphyrinogen-III (AdoMet route)
Step 1 of 1: coproporphyrinogen dehydrogenase (EC 1.3.98.3). Genes: hemN (CWE25_11625, A0A432XR73)
  coproporphyrinogen III + 2 S-adenosyl-L-methionine = protoporphyrinogen IX + 2 5'-deoxyadenosine + 2 L-methionine + 2 CO2 [RHEA:15425]

Sub-pathway: protoporphyrinogen-IX from coproporphyrinogen-III (O2 route)
Step 1 of 1: coproporphyrinogen oxidase (EC 1.3.3.3). Genes: hemF (CWE25_12620, A0A432XP06)
  coproporphyrinogen III + O2 + 2 H(+) = protoporphyrinogen IX + 2 CO2 + 2 H2O [RHEA:18257]

Sub-pathway: protoporphyrin-IX from protoporphyrinogen-IX
Step 1 of 1. Genes: CWE25_05590 (A0A432Y850)
  protoporphyrinogen IX + 3 A = protoporphyrin IX + 3 AH2 [RHEA:62000]
